L-phenylalanine biosynthesis in Campylobacter devanensis

Class: Amino-acid biosynthesis. Proteins placed by automatic annotation (unreviewed entries).

Sub-pathway: phenylpyruvate from prephenate
Step 1 of 1: prephenate dehydratase (EC 4.2.1.51); chorismate mutase (EC 5.4.99.5). Genes: pheA (CIGN_1250, A0A1X9STB1)
  prephenate + H(+) = 3-phenylpyruvate + CO2 + H2O [RHEA:21648]
  chorismate = prephenate [RHEA:13897]
